Organism: Mus musculus (translated from human by orthology)
Evidence: text mining, prediction, high-throughput screens or automatic expansion of pathway diagrams; not curated as such by hand

Text-mined or predicted regulation:
[this gene product] induces transcription of [this gene product] [ExTRI; PMID 11587364, 16204320, 21190993]
Ar (Androgen receptor) regulates transcription of [this gene product] [HTRIdb, ReMap, DoRothEA confidence D; PMID 20610535]
Gata6 (Transcription factor GATA-6) induces transcription of [this gene product] [ExTRI, ReMap, DoRothEA confidence D; PMID 18765291]
Lmo2 (Rhombotin-2) induces transcription of [this gene product] [ExTRI; PMID 19862821]
Mef2c induces transcription of [this gene product] [ExTRI; PMID 18765291]
Nkx2-5 (Homeobox protein Nkx-2.5) induces transcription of [this gene product] [ExTRI; PMID 18765291]
Transcription factors without a cited paper, each regulates transcription of [this gene product]: Ahr, Arnt, Cdx2, Cebpb, E2f4, E2f6, Elf3, Eomes, Foxa2, Foxm1, Gata1, Gata4, Hif1a, Hnf1b, Hoxb13, Kdm5b, Klf6, Maff, Mafg, Mafk, Mycn, Nanog, Ncoa2, Ncoa3, Neurod1, Nfic, Nme2, Nr1h2, Nr2f2, Nr3c1, Nrf1, Onecut1, Pax6, Pax8, Pcgf2, Pgr, Pou4f2, Pou5f1, Rela, Runx2, Satb1, Smad3, Smad4, Tbp, Tcf12, Tcf7l2, Tead4, Tfdp1, Twist1, Zbtb7a, Zhx1, Znf143, Znf750, Zzz3 [ReMap, DoRothEA confidence D]; Cebpa, Egr1, Fos, Hnf4a, Mitf, Prdm14, Tfap2c, Znf263 [PAZAR, DoRothEA confidence D]; Ctbp2, Suz12 [ENCODE-proximal]; Ctcf, E2f1, Esr1, Foxp1, Gata2, Gata3, Sox2, Tal1, Tp53 [PAZAR, ReMap, DoRothEA confidence B]; Ets1, Klf3 [ARACNe-GTEx, ReMap, DoRothEA confidence C]; Foxa1 [ENCODE-proximal, PAZAR, ReMap, DoRothEA confidence B]; Grhl2, Sox11 [JASPAR, ReMap, DoRothEA confidence C]; Prdm1 [HOCOMOCO, JASPAR, ReMap, DoRothEA confidence C]; Stat1 [HOCOMOCO, PAZAR, DoRothEA confidence C]

Target: Mecom
Identifier: G3UZT5